Pyruvate fermentation to lactate in Labedella populi

Class: Fermentation. Proteins placed by automatic annotation (unreviewed entries).

Sub-pathway: (S)-lactate from pyruvate
Step 1 of 1: L-lactate dehydrogenase (EC 1.1.1.27). Genes: ldh (ELQ92_09450, A0A3S4AJ51)
  (S)-lactate + NAD(+) = pyruvate + NADH + H(+) [RHEA:23444]
